Lysosome - Rhizobium indigoferae
KEGG pathway rif04142
Organism: Rhizobium indigoferae (Prokaryotes > Bacteria > Alphaproteobacteria > Rhizobium)
Derived from the reference map by orthology, which does not show that the pathway is active here.
Only part of this genome's gene assignments is listed here.
Class: Cellular Processes > Transport and catabolism

Lysosomes are membrane-delimited organelles in animal cells serving as the cell's main digestive compartment to which all sorts of macromolecules are delivered for degradation. They contain more than 40 hydrolases in an acidic environment (pH of about 5). After synthesis in the ER, lysosomal enzymes are decorated with mannose-6-phosphate residues, which are recognized by mannose-6-phosphate receptors in the trans-Golgi network. They are packaged into clathrin-coated vesicles and are transported to late endosomes. Substances for digestion are acquired by the lysosomes via a series of processes including endocytosis, phagocytosis, and autophagy.

Genes:
- U5G49_000135: glycoside hydrolase family 2 protein [K01192; EC 3.2.1.25]
- U5G49_002341: glycoside hydrolase family 2 protein [K01192; EC 3.2.1.25]
- U5G49_004236: glycoside hydrolase family 2 protein [K01192; EC 3.2.1.25]
- U5G49_003844: family 20 glycosylhydrolase [K12373; EC 3.2.1.52]
